Galactose metabolism in Neolewinella litorea

Class: Carbohydrate metabolism. Proteins placed by automatic annotation (unreviewed entries).

Member: UDP-glucose 4-epimerase (EC 5.1.3.2). Genes: galE (E4021_05095, A0A4S4NPJ1)
  UDP-alpha-D-glucose = UDP-alpha-D-galactose [RHEA:22168]
